AGORA2 Bacillus subtilis subsp spizizenii ATCC 6633: Vitamin B2 metabolism
Organism: Bacillus subtilis subsp spizizenii ATCC 6633
13 reactions and 13 genes.

- D-ribulose 5-phosphate(2-) → 3,4-dihydroxy-2-butanone 4-phosphate + Formate + proton in the cytosol. 3,4-Dihydroxy-2-butanone-4-phosphate synthase (EC 4.1.99.12), encoded by 703612.3.2806_6.peg.
- 4-(1-D-Ribitylamino)-5-aminouracil + 3,4-dihydroxy-2-butanone 4-phosphate → 6,7-Dimethyl-8-(1-D-ribityl)lumazine + 2 Water + hydrogenphosphate in the cytosol. riboflavin synthase (EC 2.5.1.9), encoded by 703612.3.2805_8.peg.
- 2 6,7-Dimethyl-8-(1-D-ribityl)lumazine → 4-(1-D-Ribitylamino)-5-aminouracil + Riboflavin in the cytosol. riboflavin synthase (EC 2.5.1.9), encoded by 703612.3.2807_10.peg.
- ATP + Riboflavin → ADP + FMN + proton in the cytosol. Riboflavin Kinase (EC 2.7.1.26), encoded by 703612.3.1431_17_19.peg.
- ATP + FMN + proton → Flavin adenine dinucleotide oxidized + Diphosphate in the cytosol. FMN Adenylyltransferase (EC 2.7.7.2), encoded by 703612.3.1431_17_19.peg.
- 2,5-Diamino-6-(ribosylamino)-4-(3H)-pyrimidinone 5-phosphate + Water + proton → 5-Amino-6-(5-phosphoribosylamino)uracil + Ammonium in the cytosol. diaminohydroxyphosphoribosylaminopryrimidine deaminase (25drapp) (EC 3.5.4.26), encoded by 703612.3.2808_2_5.peg.
- 5-Amino-6-(5-phosphoribosylamino)uracil + proton + Nicotinamide adenine dinucleotide phosphate - reduced → 5-Amino-6-(5-phosphoribitylamino)uracil + Nicotinamide adenine dinucleotide phosphate in the cytosol. 5-amino-6-(5-phosphoribosylamino)uracil reductase (EC 1.1.1.193), encoded by 703612.3.2808_2_5.peg.
- 5-Amino-6-(5-phosphoribitylamino)uracil + Water → 4-(1-D-Ribitylamino)-5-aminouracil + hydrogenphosphate in the cytosol. pyrimidine phosphatase (EC 3.1.3.-), no gene assigned.
- 4 Fe2+ + 4 proton + O2 → 4 Fe3+ + 2 Water in the cytosol. Ferroxidase (EC 1.16.3.1), encoded by BSU6633_RS11180 or BSU6633_RS16695.
- GTP + 3 Water → 2,5-Diamino-6-hydroxy-4-(5-phosphoribosylamino)-pyrimidine + Formate + 2 proton + Diphosphate in the cytosol. GTP cyclohydrolase II (EC 3.5.4.25), encoded by 703612.3.2806_6.peg.
- 2,5-Diamino-6-hydroxy-4-(5-phosphoribosylamino)-pyrimidine + Water + proton → 5-Amino-6-(5-phosphoribosylamino)uracil + Ammonium in the cytosol. diaminohydroxyphosphoribosylaminopyrimidine deaminase (EC 3.5.4.26), encoded by BSU6633_RS06160 and BSU6633_RS06160.
- ATP + GTP → AMP + Guanosine 3-diphosphate 5-triphosphate + proton in the cytosol. GTP diphosphokinase (EC 2.7.6.5), encoded by BSU6633_RS08910 or (BSU6633_RS09875 or BSU6633_RS04545).
- Water + NMN → hydrogenphosphate + N-Ribosylnicotinamide in the cytosol. 5-Nucleotidase (dTMP) (EC 3.1.3.35, 3.1.3.5, 3.1.3.89), encoded by BSU6633_RS08065 or BSU6633_RS05720.

Genes: 703612.3.2808_2_5.peg, 703612.3.2806_6.peg, BSU6633_RS06160, BSU6633_RS11180, BSU6633_RS16695, 703612.3.1431_17_19.peg, BSU6633_RS08910, BSU6633_RS09875, BSU6633_RS04545, BSU6633_RS08065, BSU6633_RS05720, 703612.3.2805_8.peg, 703612.3.2807_10.peg